UMP biosynthesis via salvage pathway in Cognatundibacterium oligocarboniphilum

Class: Pyrimidine metabolism. Proteins placed by automatic annotation (unreviewed entries).

Sub-pathway: UMP from uracil
Step 1 of 1: uracil phosphoribosyltransferase (EC 2.4.2.9). Genes: upp (HV832_02695, A0A850QJZ8)
  UMP + diphosphate = 5-phospho-alpha-D-ribose 1-diphosphate + uracil [RHEA:13017]
